Protoheme biosynthesis in Allosphingorhabdus lutea

Class: Porphyrin-containing compound metabolism. Proteins placed by automatic annotation (unreviewed entries).

Sub-pathway: protoheme from protoporphyrin-IX
Step 1 of 1: protoporphyrin ferrochelatase (EC 4.98.1.1); coproporphyrin ferrochelatase (EC 4.99.1.9). Genes: hemH (LPB140_04070, A0A1L3JAH4)
  heme b + 2 H(+) = protoporphyrin IX + Fe(2+) [RHEA:22584]
  Fe-coproporphyrin III + 2 H(+) = coproporphyrin III + Fe(2+) [RHEA:49572]
